One subsystem of EMBL GEMs Hydrogenibacillus schlegelii MA 48, a genome-scale metabolic model of Hydrogenibacillus schlegelii MA 48: 80 reactions and 40 genes.
The model file names no subsystems; reactions are grouped by the subsystem or pathway that their identifiers have in BiGG, VMH, KEGG or MetaCyc, so a group may be only a fragment of its pathway.

1. Adenylate kinase, EC 2.7.4.3
   AMP + ATP <=> 2 ADP  (cytosol)
   Genes: WP_066200681.1

2. ATP amine hydrolysis (spontaneous), EC 3.5.4.18
   ATP + H+ + H2O => ITP + Ammonium  (cytosol)
   Genes: none (spontaneous)

3. Nucleoside-triphosphatase (ITP), EC 3.6.1.5
   H2O + ITP => H+ + IDP + Phosphate  (cytosol)
   Genes: WP_066198902.1

4. Nucleoside triphosphate pyrophosphorylase (itp), EC 3.6.1.8
   H2O + ITP => H+ + IMP + Diphosphate  (cytosol)
   Genes: WP_066197847.1

5. 5'-nucleotidase (IMP), EC 3.1.3.5
   H2O + IMP => Inosine + Phosphate  (cytosol)
   Genes: WP_082718211.1

6. Purine-nucleoside phosphorylase (Inosine), EC 2.4.2.15
   Inosine + Phosphate <=> Hypoxanthine + Alpha-D-Ribose 1-phosphate  (cytosol)
   Genes: WP_066201453.1

7. Hypoxanthine dehydrogenase, EC 1.17.1.4
   H2O + Hypoxanthine + NAD+ => H+ + NADH + Xanthine  (cytosol)
   Genes: WP_066197415.1 or WP_082718550.1

8. Purine-nucleoside phosphorylase (Xanthosine), EC 2.4.2.1
   Phosphate + Xanthosine <=> Alpha-D-Ribose 1-phosphate + Xanthine  (cytosol)
   Genes: WP_066201453.1

9. Purine-nucleoside phosphorylase (Adenosine), EC 2.4.2.1
   Adenosine + Phosphate <=> Adenine + Alpha-D-Ribose 1-phosphate  (cytosol)
   Genes: WP_066201453.1

10. Adenine deaminase, EC 3.5.4.2
   Adenine + H+ + H2O => Hypoxanthine + Ammonium  (cytosol)
   Genes: WP_066441464.1

11. Hypoxanthine phosphoribosyltransferase (Hypoxanthine), EC 2.4.2.8
   Hypoxanthine + 5-Phospho-alpha-D-ribose 1-diphosphate => IMP + Diphosphate  (cytosol)
   Genes: WP_066201203.1

12. Purine-nucleoside phosphorylase (Deoxyinosine), EC 2.4.2.4
   Deoxyinosine + Phosphate <=> 2-Deoxy-D-ribose 1-phosphate + Hypoxanthine  (cytosol)
   Genes: WP_066201453.1

13. Deoxyuridine phosphorylase, EC 2.4.2.4
   Deoxyuridine + Phosphate <=> 2-Deoxy-D-ribose 1-phosphate + Uracil  (cytosol)
   Genes: WP_066203906.1

14. Purine-nucleoside phosphorylase (Deoxyadenosine), EC 2.4.2.1
   Deoxyadenosine + Phosphate <=> 2-Deoxy-D-ribose 1-phosphate + Adenine  (cytosol)
   Genes: WP_066201453.1

15. Purine-nucleoside phosphorylase (Deoxyguanosine), EC 2.4.2.4
   Deoxyguanosine + Phosphate <=> 2-Deoxy-D-ribose 1-phosphate + Guanine  (cytosol)
   Genes: WP_066201453.1

16. Thymidine phosphorylase, EC 2.4.2.4
   Phosphate + Thymidine <=> 2-Deoxy-D-ribose 1-phosphate + Thymine  (cytosol)
   Genes: WP_066203906.1

17. Guanine phosphoribosyltransferase, EC 2.4.2.8
   Guanine + 5-Phospho-alpha-D-ribose 1-diphosphate => GMP + Diphosphate  (cytosol)
   Genes: WP_066198569.1 or WP_066201203.1

18. Guanylate kinase (GMP:ATP), EC 2.7.4.8
   ATP + GMP <=> ADP + GDP  (cytosol)
   Genes: WP_066198960.1

19. 5'-nucleotidase (GMP), EC 3.1.3.5
   GMP + H2O => Guanosine + Phosphate  (cytosol)
   Genes: WP_066441525.1 or WP_082718211.1

20. Purine-nucleoside phosphorylase (Guanosine), EC 2.4.2.15
   Guanosine + Phosphate <=> Guanine + Alpha-D-Ribose 1-phosphate  (cytosol)
   Genes: WP_066201453.1

21. Pyrimidine-nucleoside phosphorylase (uracil), EC 2.4.2.3
   Phosphate + Uridine <=> Alpha-D-Ribose 1-phosphate + Uracil  (cytosol)
   Genes: WP_066203906.1

22. Uracil phosphoribosyltransferase, EC 2.4.2.9
   5-Phospho-alpha-D-ribose 1-diphosphate + Uracil => Diphosphate + UMP  (cytosol)
   Genes: WP_066201522.1 or WP_066202279.1

23. 5'-nucleotidase (UMP), EC 3.1.3.5
   H2O + UMP => Phosphate + Uridine  (cytosol)
   Genes: WP_066441525.1 or WP_082718211.1

24. UMP kinase, EC 2.7.4.4
   ATP + UMP <=> ADP + UDP  (cytosol)
   Genes: WP_066197775.1 or WP_082718536.1

25. Adenine phosphoribosyltransferase, EC 2.4.2.8
   Adenine + 5-Phospho-alpha-D-ribose 1-diphosphate => AMP + Diphosphate  (cytosol)
   Genes: WP_066198569.1

26. Xanthine dehydrogenase, EC 1.17.1.4
   H2O + NAD+ + Xanthine => H+ + NADH + Urate  (cytosol)
   Genes: WP_066197415.1 or WP_082718550.1

27. Xanthine phosphoribosyltransferase, EC 2.4.2.8
   5-Phospho-alpha-D-ribose 1-diphosphate + Xanthine => Diphosphate + Xanthosine 5'-phosphate  (cytosol)
   Genes: WP_066201268.1

28. 5'-nucleotidase (XMP), EC 3.1.3.5
   H2O + Xanthosine 5'-phosphate => Phosphate + Xanthosine  (cytosol)
   Genes: WP_066441525.1 or WP_082718211.1

29. Cytosine deaminase, EC 3.5.4.1
   Cytosine + H+ + H2O => Ammonium + Uracil  (cytosol)
   Genes: WP_066201668.1

30. Cytidylate kinase (CMP), EC 2.7.4.25
   ATP + CMP <=> ADP + CDP  (cytosol)
   Genes: WP_066197775.1

31. Nucleoside-diphosphate kinase (ATP:CDP), EC 2.7.4.6
   ATP + CDP <=> ADP + CTP  (cytosol)
   Genes: WP_082718158.1

32. Nucleoside-triphosphatase (CTP), EC 3.6.1.5
   CTP + H2O => CDP + H+ + Phosphate  (cytosol)
   Genes: WP_066198902.1

33. Ribonucleoside-diphosphate reductase (CDP), EC 1.17.4.1
   CDP + Reduced thioredoxin => DCDP + H2O + Oxidized thioredoxin  (cytosol)
   Genes: WP_066197905.1 or (WP_066198577.1 and WP_066198583.1)

34. Cytidylate kinase (dCMP), EC 2.7.4.25
   ATP + DCMP <=> ADP + DCDP  (cytosol)
   Genes: WP_066197775.1

35. Nucleoside-diphosphate kinase (ATP:dCDP), EC 2.7.4.6
   ATP + DCDP <=> ADP + DCTP  (cytosol)
   Genes: WP_082718158.1

36. DCTP deaminase, EC 3.5.4.13
   DCTP + H+ + H2O => DUTP + Ammonium  (cytosol)
   Genes: WP_082718500.1

37. DUTP diphosphatase, EC 3.6.1.23
   DUTP + H2O => DUMP + H+ + Diphosphate  (cytosol)
   Genes: WP_066202860.1 or WP_082718091.1

38. 5'-nucleotidase (dUMP), EC 3.1.3.89
   DUMP + H2O => Deoxyuridine + Phosphate  (cytosol)
   Genes: WP_066441525.1

39. Uridylate kinase (dUMP), EC 2.7.4.9
   ATP + DUMP <=> ADP + DUDP  (cytosol)
   Genes: WP_066197775.1 or WP_082718116.1 or WP_082718536.1

40. Nucleoside-diphosphate kinase (ATP:dUDP), EC 2.7.4.6
   ATP + DUDP <=> ADP + DUTP  (cytosol)
   Genes: WP_082718158.1

41. Nucleoside triphosphate pyrophosphorylase (dctp), EC 3.6.1.65
   DCTP + H2O => DCMP + H+ + Diphosphate  (cytosol)
   Genes: WP_066202860.1

42. 5'-nucleotidase (dCMP), EC 3.1.3.89
   DCMP + H2O => Deoxycytidine + Phosphate  (cytosol)
   Genes: WP_066441525.1

43. Deoxycytidine deaminase, EC 3.5.4.5
   Deoxycytidine + H+ + H2O => Deoxyuridine + Ammonium  (cytosol)
   Genes: WP_082718552.1

44. Nucleoside triphosphate pyrophosphorylase (ctp), EC 3.6.1.8
   CTP + H2O => CMP + H+ + Diphosphate  (cytosol)
   Genes: WP_066202860.1

45. Ribonucleoside triphosphate reductase  CTP, EC 1.17.4.2
   CTP + Reduced thioredoxin => DCTP + H2O + Oxidized thioredoxin  (cytosol)
   Genes: WP_082718325.1

46. Deoxyadenylate kinase, EC 2.7.4.3
   ATP + DAMP <=> ADP + DADP  (cytosol)
   Genes: WP_066200681.1 or WP_082718101.1

47. Nucleoside-diphosphate kinase (ATP:dADP), EC 2.7.4.6
   ATP + DADP <=> ADP + DATP  (cytosol)
   Genes: WP_082718158.1

48. DATP amine hydrolysis (spontaneous)
   DATP + H+ + H2O => DITP + Ammonium  (cytosol)
   Genes: none (spontaneous)

49. Nucleoside triphosphate pyrophosphorylase (ditp), EC 3.6.1.66
   DITP + H2O => DIMP + H+ + Diphosphate  (cytosol)
   Genes: WP_066197847.1

50. 5'-nucleotidase (dIMP)
   DIMP + H2O => Deoxyinosine + Phosphate  (cytosol)

51. Diguanylate cyclase
   2 GTP => 2 Diphosphate + Cyclic diguanosine monophosphate  (cytosol)
   Genes: WP_066197358.1 or WP_066197412.1 or WP_066199426.1 or WP_066202127.1 or WP_066203450.1 or WP_066203453.1

52. GTP amine hydrolysis (spontaneous)
   GTP + H+ + H2O => Ammonium + XTP  (cytosol)
   Genes: none (spontaneous)

53. Nucleoside triphosphate pyrophosphorylase (xtp), EC 3.6.1.66
   H2O + XTP => H+ + Diphosphate + Xanthosine 5'-phosphate  (cytosol)
   Genes: WP_066197847.1

54. Linear diguanylate phosphodiesterase
   H2O + 5-Phosphoguanylyl(3->5)guanosine => 2 GMP + H+  (cytosol)

55. Nucleoside-diphosphate kinase (ATP:GDP), EC 2.7.4.6
   ATP + GDP <=> ADP + GTP  (cytosol)
   Genes: WP_082718158.1

56. Nucleoside-diphosphate kinase (ATP:UDP), EC 2.7.4.6
   ATP + UDP <=> ADP + UTP  (cytosol)
   Genes: WP_082718158.1

57. Ribonucleoside triphosphate reductase  UTP, EC 1.17.4.2
   Reduced thioredoxin + UTP => DUTP + H2O + Oxidized thioredoxin  (cytosol)
   Genes: WP_082718325.1

58. Nicotinate-nucleotide adenylyltransferase, EC 2.7.7.18
   ATP + H+ + Nicotinate D-ribonucleotide <=> Deamino-NAD+ + Diphosphate  (cytosol)
   Genes: WP_066202242.1

59. 5'-nucleotidase (CMP), EC 3.1.3.91
   CMP + H2O => Cytidine + Phosphate  (cytosol)
   Genes: WP_066441525.1 or WP_082718211.1

60. Cytidine deaminase, EC 3.5.4.5
   Cytidine + H+ + H2O => Ammonium + Uridine  (cytosol)
   Genes: WP_082718552.1

61. 5'-nucleotidase (dAMP), EC 3.1.3.89
   DAMP + H2O => Deoxyadenosine + Phosphate  (cytosol)
   Genes: WP_066441525.1

62. 5'-nucleotidase (AMP), EC 3.1.3.5
   AMP + H2O => Adenosine + Phosphate  (cytosol)
   Genes: WP_066441525.1 or WP_082718211.1

63. Adenosine kinase, EC 2.7.1.74
   Adenosine + ATP => ADP + AMP + H+  (cytosol)
   Genes: WP_082910543.1

64. Nucleoside-triphosphatase (GTP), EC 3.6.5.6
   GTP + H2O => GDP + H+ + Phosphate  (cytosol)
   Genes: WP_066198902.1

65. Nucleoside triphosphate pyrophosphorylase (gtp), EC 3.6.1.8
   GTP + H2O => GMP + H+ + Diphosphate  (cytosol)
   Genes: WP_066199415.1

66. 3',5'-cyclic-nucleotide phosphodiesterase, EC 3.1.4.53
   CAMP + H2O => AMP + H+  (cytosol)
   Genes: WP_066199426.1 or WP_066200197.1

67. Ribonucleoside-diphosphate reductase (ADP), EC 1.17.4.1
   ADP + Reduced thioredoxin => DADP + H2O + Oxidized thioredoxin  (cytosol)
   Genes: WP_066197905.1 or (WP_066198577.1 and WP_066198583.1)

68. Ribonucleoside-diphosphate reductase (GDP), EC 1.17.4.1
   GDP + Reduced thioredoxin => DGDP + H2O + Oxidized thioredoxin  (cytosol)
   Genes: WP_066197905.1 or (WP_066198577.1 and WP_066198583.1)

69. Deoxyguanylate kinase (dGMP:ATP), EC 2.7.4.8
   ATP + DGMP <=> ADP + DGDP  (cytosol)
   Genes: WP_066198960.1

70. Nucleoside-diphosphate kinase (ATP:dGDP), EC 2.7.4.6
   ATP + DGDP <=> ADP + DGTP  (cytosol)
   Genes: WP_082718158.1

71. Nucleoside triphosphate pyrophosphorylase (dgtp), EC 3.6.1.19
   DGTP + H2O => DGMP + H+ + Diphosphate  (cytosol)
   Genes: WP_066199415.1

72. 5'-nucleotidase (dGMP), EC 3.1.3.89
   DGMP + H2O => Deoxyguanosine + Phosphate  (cytosol)
   Genes: WP_066441525.1

73. Ribonucleoside-diphosphate reductase (UDP), EC 1.17.4.1
   Reduced thioredoxin + UDP => DUDP + H2O + Oxidized thioredoxin  (cytosol)
   Genes: WP_066197905.1 or (WP_066198577.1 and WP_066198583.1)

74. Ribonucleoside triphosphate reductase  ATP, EC 1.17.4.2
   ATP + Reduced thioredoxin => DATP + H2O + Oxidized thioredoxin  (cytosol)
   Genes: WP_082718325.1

75. Ribonucleoside triphosphate reductase  GTP, EC 1.17.4.2
   GTP + Reduced thioredoxin => DGTP + H2O + Oxidized thioredoxin  (cytosol)
   Genes: WP_082718325.1

76. DTMP kinase, EC 2.7.4.9
   ATP + DTMP <=> ADP + DTDP  (cytosol)
   Genes: WP_082718116.1

77. Nucleoside-diphosphate kinase (ATP:dTDP), EC 2.7.4.6
   ATP + DTDP <=> ADP + DTTP  (cytosol)
   Genes: WP_082718158.1

78. Nucleoside triphosphate pyrophosphorylase (dttp), EC 3.6.1.19
   DTTP + H2O => DTMP + H+ + Diphosphate  (cytosol)
   Genes: WP_066202860.1

79. 5'-nucleotidase (dTMP), EC 3.1.3.89
   DTMP + H2O => Phosphate + Thymidine  (cytosol)
   Genes: WP_066441525.1

80. Thymidine kinase (ATP:thymidine), EC 2.7.1.21
   ATP + Thymidine => ADP + DTMP + H+  (cytosol)

Subsystem: Nucleotide Salvage Pathway